Menaquinone biosynthesis in Acetobacter pasteurianus

Class: Quinol/quinone metabolism. Proteins placed by automatic annotation (unreviewed entries).

Sub-pathway: menaquinol from 1,4-dihydroxy-2-naphthoate
Step 2 of 2: demethylmenaquinone methyltransferase (EC 2.1.1.163); 2-methoxy-6-polyprenyl-1,4-benzoquinol methylase (EC 2.1.1.201). Genes: ubiE (APE01nite_04280, A0A4Y3TNP4)
  a 2-demethylmenaquinol + S-adenosyl-L-methionine = a menaquinol + S-adenosyl-L-homocysteine + H(+) [RHEA:42640]
  a 2-methoxy-6-(all-trans-polyprenyl)benzene-1,4-diol + S-adenosyl-L-methionine = a 5-methoxy-2-methyl-3-(all-trans-polyprenyl)benzene-1,4-diol + S-adenosyl-L-homocysteine + H(+) [RHEA:28286]
